RNA processing > RNA export > receptor-mediated nuclear transport > nuclear transport receptor activities > snRNA transport karyopherin (XPO5)
Glycine max, MapMan bin assignment (MapMan store resource 533)

Identifier: 16.3.1.1.2
Parent bin: RNA processing > RNA export > receptor-mediated nuclear transport > nuclear transport receptor activities

Genes assigned to this bin (2):
- LOC100789688 (protein HASTY 1)
- LOC100790207 (protein HASTY 1)
